A KEGG organism pathway
Organism: Planktothrix pseudagardhii (Prokaryotes > Bacteria > Cyanobacteriota > Planktothrix)
Projected from a reference pathway through KEGG orthologs, so not all of it need apply to this organism.

Reactions:
- (5S,6S)-6-Amino-5-hydroxycyclohexa-1,3-diene-1-carboxylate <=> (1R,6S)-6-Amino-5-oxocyclohex-2-ene-1-carboxylate (R09707, EC 5.3.3.17). Catalysed by trans-2,3-dihydro-3-hydroxyanthranilate isomerase: NO713_04742.
- Chorismate => Anthranilate. Chorismate + L-Glutamine <=> Anthranilate + Pyruvate + L-Glutamate (R00986, EC 4.1.3.27). Catalysed by anthranilate synthase component I: trpE (NO713_04024); anthranilate synthase component II: trpG (NO713_00775).

The pathway described above: Phenazine biosynthesis - Planktothrix pseudagardhii
KEGG pathway ppsu00405
Class: Metabolism > Biosynthesis of other secondary metabolites
